Phospholipid metabolism in Thioalkalivibrio halophilus

Class: Lipid metabolism. Proteins placed by automatic annotation (unreviewed entries).

Member: acyl phosphate:glycerol-3-phosphate acyltransferase (EC 2.3.1.275). Genes: plsY (B1A74_01250, A0A1V3A2G7)
  an acyl phosphate + sn-glycerol 3-phosphate = a 1-acyl-sn-glycero-3-phosphate + phosphate [RHEA:34075]
Member: phosphate acyltransferase (EC 2.3.1.274). Genes: plsX (B1A74_03470, A0A1V3A0R1)
  a fatty acyl-[ACP] + phosphate = an acyl phosphate + holo-[ACP] [RHEA:42292]
